# Vesicle trafficking > post-Golgi trafficking > clathrin coated vesicle (CCV) machinery > AP-2 cargo adaptor complex

Organism: Vaccinium macrocarpon
Source: MapMan bin assignment (PLAZA 5.0)

Vesicle trafficking > post-Golgi trafficking > clathrin coated vesicle (CCV) machinery > AP-2 cargo adaptor complex > large subunit alpha (AP2A) (3):
vmacro23023, vmacro14382, vmacro03226

Vesicle trafficking > post-Golgi trafficking > clathrin coated vesicle (CCV) machinery > AP-2 cargo adaptor complex > large subunit beta (AP1/2B) (2):
vmacro13146, vmacro13195

Vesicle trafficking > post-Golgi trafficking > clathrin coated vesicle (CCV) machinery > AP-2 cargo adaptor complex > medium subunit mu (AP2M) (1):
vmacro14166

Identifier: 22.3.1.3
Parent bin: Vesicle trafficking > post-Golgi trafficking > clathrin coated vesicle (CCV) machinery
Child terms with annotated genes: Vesicle trafficking > post-Golgi trafficking > clathrin coated vesicle (CCV) machinery > AP-2 cargo adaptor complex > large subunit alpha (AP2A) (3); Vesicle trafficking > post-Golgi trafficking > clathrin coated vesicle (CCV) machinery > AP-2 cargo adaptor complex > large subunit beta (AP1/2B) (2); Vesicle trafficking > post-Golgi trafficking > clathrin coated vesicle (CCV) machinery > AP-2 cargo adaptor complex > medium subunit mu (AP2M) (1)
